A KEGG organism pathway
Organism: Romboutsia sp. CE17 (Prokaryotes > Bacteria > Clostridia > Romboutsia)
Derived from the reference map by orthology, which does not show that the pathway is active here.

[Reactions]
2-Phosphoglycolate => Glycolate. 2-Phosphoglycolate + H2O <=> Glycolate + Orthophosphate (R01334, EC 3.1.3.18). Catalysed by phosphoglycolate phosphatase: HF520_01990, HF520_03835, HF520_12890.
Glycine => Ammonia. Glycine + Tetrahydrofolate + NAD+ <=> 5,10-Methylenetetrahydrofolate + Ammonia + CO2 + NADH + H+ (R01221, EC 1.4.1.27). Catalysed by dihydrolipoyl dehydrogenase: lpdA (HF520_11285); glycine cleavage system H protein: gcvH (HF520_11255).
L-Glutamate => L-Glutamine. ATP + L-Glutamate + Ammonia <=> ADP + Orthophosphate + L-Glutamine (R00253, EC 6.3.1.2). Catalysed by glutamine synthetase: HF520_08570.
D-Glycerate <=> 2-Hydroxy-3-oxopropanoate. D-Glycerate + NAD+ <=> 2-Hydroxy-3-oxopropanoate + NADH + H+ (R01745, EC 1.1.1.60). Catalysed by 2-hydroxy-3-oxopropionate reductase: garR (HF520_00105).
D-Glycerate <=> 2-Hydroxy-3-oxopropanoate. D-Glycerate + NADP+ <=> 2-Hydroxy-3-oxopropanoate + NADPH + H+ (R01747, EC 1.1.1.60). Catalysed by 2-hydroxy-3-oxopropionate reductase: garR.
D-Glycerate => 2-Phospho-D-glycerate. D-Glycerate + ATP <=> 2-Phospho-D-glycerate + ADP (R08572, EC 2.7.1.165). Catalysed by glycerate 2-kinase: HF520_00080.
4-Hydroxy-2-oxoglutarate <=> Pyruvate + Glyoxylate (R00470, EC 4.1.3.42). Catalysed by 2-dehydro-3-deoxyphosphogluconate aldolase / (4S)-4-hydroxy-2-oxoglutarate aldolase: eda (HF520_02570).
Ethylene glycol <=> Glycolaldehyde. Ethylene glycol + NAD+ <=> Glycolaldehyde + NADH + H+ (R01781, EC 1.1.1.77). Catalysed by lactaldehyde reductase: fucO (HF520_02765).

Name of this pathway: Glyoxylate and dicarboxylate metabolism - Romboutsia sp. CE17
KEGG pathway roc00630
Class: Metabolism > Carbohydrate metabolism
